L-threonine biosynthesis in Hoylesella shahii DSM 15611 = JCM 12083

Class: Amino-acid biosynthesis. Proteins placed by automatic annotation (unreviewed entries).

Sub-pathway: L-threonine from L-aspartate
Step 1 of 5: aspartate kinase (EC 2.7.2.4). Genes: EJ73_02330 (A0A318HVE5)
  L-aspartate + ATP = 4-phospho-L-aspartate + ADP [RHEA:23776]
Step 1 of 5: aspartate kinase (EC 2.7.2.4); homoserine dehydrogenase (EC 1.1.1.3). Genes: EJ73_02808 (A0A318HU51)
  L-aspartate + ATP = 4-phospho-L-aspartate + ADP [RHEA:23776]
  L-homoserine + NAD(+) = L-aspartate 4-semialdehyde + NADH + H(+) [RHEA:15757]
  L-homoserine + NADP(+) = L-aspartate 4-semialdehyde + NADPH + H(+) [RHEA:15761]
Step 2 of 5: aspartate-semialdehyde dehydrogenase (EC 1.2.1.11). Genes: asd (EJ73_00735, A0A318I202)
  L-aspartate 4-semialdehyde + phosphate + NADP(+) = 4-phospho-L-aspartate + NADPH + H(+) [RHEA:24284]
